Pyruvate metabolism in Chlamydomonas reinhardtii
Subsystem of Path2Models BMID000000140487, a genome-scale metabolic model of Chlamydomonas reinhardtii. It holds 34 reactions and 56 genes.
The model assigns no subsystems; reactions are grouped by the KEGG pathway of their KEGG reaction, so a group may be only a fragment of its pathway. Arrows are two-way because the pipeline did not curate directions.

- succinate(2-) + Ubiquinone <=> Ubiquinol + fumarate(2-) in the intracellular. Succinate:ubiquinone oxidoreductase (EC 1.3.5.1), encoded by CHLRE_06g264200v5 [CHLREDRAFT_142231] or CHLRE_01g020350v5 [CHLREDRAFT_195641] or CHLRE_14g619133v5 [CHLREDRAFT_195972].
- H2O + fumarate(2-) <=> (S)-malate in the intracellular. (S)-malate hydro-lyase (fumarate-forming) (EC 4.2.1.2), encoded by CHLRE_06g254400v5 [CHLREDRAFT_195953] or CHLRE_01g020223v5 [CHLREDRAFT_196655].
- H(+) + NADH(2-) + oxaloacetate <=> NAD(+) + (S)-malate in the intracellular. (S)-malate:NAD+ oxidoreductase (EC 1.1.1.299, 1.1.1.37, 1.1.1.38), encoded by CHLRE_10g423250v5 [CHLREDRAFT_126023] or CHLRE_03g194850v5 [CHLREDRAFT_137163] or CHLRE_02g145800v5 [CHLREDRAFT_158129] or CHLRE_12g483950v5 [CHLREDRAFT_60444].
- NAD(+) + (S)-malate <=> NADH(2-) + CO(2) + pyruvate in the intracellular. (S)-malate:NAD+ oxidoreductase (decarboxylating) (EC 1.1.1.38, 1.1.1.39, 1.1.1.40, 4.1.1.3), encoded by CHLRE_06g268750v5 [CHLREDRAFT_196833] or CHLRE_06g251400v5 [CHLREDRAFT_126820] or CHLRE_14g629750v5 [CHLREDRAFT_147722] or CHLRE_01g022500v5 [CHLREDRAFT_196351] or CHLRE_14g628650v5 [CHLREDRAFT_196831] or CHLRE_14g629700v5 [CHLREDRAFT_196832].
- H(+) + H(+) + pyruvate + Thiamine diphosphate <=> CO(2) + 2-Hydroxyethyl-ThPP in the intracellular. pyruvate:thiamin diphosphate acetaldehydetransferase (decarboxylating) (EC 1.2.4.1, 2.2.1.6, 4.1.1.1), encoded by CHLRE_03g165700v5 [CHLREDRAFT_127786] or CHLRE_16g677026v5 [CHLREDRAFT_139515] or CHLRE_03g194200v5 [CHLREDRAFT_190446] or CHLRE_07g337650v5 [CHLREDRAFT_193810] or CHLRE_09g386758v5 [CHLREDRAFT_138180] or CHLRE_01g055453v5 [CHLREDRAFT_5137] or CHLRE_09g386735v5 [CHLREDRAFT_149709] or CHLRE_06g252550v5 [CHLREDRAFT_187285] or CHLRE_03g158900v5 [CHLREDRAFT_196500] or CHLRE_01g016514v5 [CHLREDRAFT_205763] or CHLRE_18g749847v5 [CHLREDRAFT_57890].
- H(+) + [Dihydrolipoyllysine-residue acetyltransferase] S-acetyldihydrolipoyllysine + Thiamine diphosphate <=> 2-Hydroxyethyl-ThPP + Enzyme N6-(lipoyl)lysine in the intracellular. R03270 (EC 1.2.4.1), encoded by CHLRE_16g677026v5 [CHLREDRAFT_139515] or CHLRE_03g194200v5 [CHLREDRAFT_190446] or CHLRE_07g337650v5 [CHLREDRAFT_193810] or CHLRE_03g165700v5 [CHLREDRAFT_127786] or CHLRE_09g386735v5 [CHLREDRAFT_149709] or CHLRE_06g252550v5 [CHLREDRAFT_187285] or CHLRE_03g158900v5 [CHLREDRAFT_196500] or CHLRE_01g016514v5 [CHLREDRAFT_205763] or CHLRE_18g749847v5 [CHLREDRAFT_57890].
- H(+) + NADH(2-) + Enzyme N6-(lipoyl)lysine <=> dihydrolipoylprotein + NAD(+) in the intracellular. enzyme N6-(dihydrolipoyl)lysine:NAD+ oxidoreductase (EC 1.8.1.4), encoded by CHLRE_01g016514v5 [CHLREDRAFT_205763] or CHLRE_18g749847v5 [CHLREDRAFT_57890] or CHLRE_07g343700v5 [CHLREDRAFT_145987] or CHLRE_12g537200v5 [CHLREDRAFT_79471] or CHLRE_04g228350v5 [CHLREDRAFT_101057] or CHLRE_12g539900v5 [CHLREDRAFT_102917] or CHLRE_03g165700v5 [CHLREDRAFT_127786] or CHLRE_16g677026v5 [CHLREDRAFT_139515] or CHLRE_09g386735v5 [CHLREDRAFT_149709] or CHLRE_06g252550v5 [CHLREDRAFT_187285] or CHLRE_03g194200v5 [CHLREDRAFT_190446] or CHLRE_07g337650v5 [CHLREDRAFT_193810] or CHLRE_03g158900v5 [CHLREDRAFT_196500].
- dihydrolipoylprotein + acetyl-CoA(4-) <=> CoA + [Dihydrolipoyllysine-residue acetyltransferase] S-acetyldihydrolipoyllysine in the intracellular. acetyl-CoA:enzyme N6-(dihydrolipoyl)lysine S-acetyltransferase (EC 2.3.1.12), encoded by CHLRE_09g386735v5 [CHLREDRAFT_149709] or CHLRE_06g252550v5 [CHLREDRAFT_187285] or CHLRE_03g158900v5 [CHLREDRAFT_196500] or CHLRE_03g165700v5 [CHLREDRAFT_127786] or CHLRE_16g677026v5 [CHLREDRAFT_139515] or CHLRE_03g194200v5 [CHLREDRAFT_190446] or CHLRE_07g337650v5 [CHLREDRAFT_193810] or CHLRE_01g016514v5 [CHLREDRAFT_205763] or CHLRE_18g749847v5 [CHLREDRAFT_57890].
- H2O + acetaldehyde + NAD(+) <=> 2 H(+) + NADH(2-) + acetate in the intracellular. Acetaldehyde:NAD+ oxidoreductase (EC 1.17.1.4, 1.2.1.18, 1.2.1.19, 1.2.1.21, 1.2.1.22, 1.2.1.24, 1.2.1.28, 1.2.1.3, 1.2.1.31, 1.2.1.32, 1.2.1.36, 1.2.1.39, 1.2.1.41, 1.2.1.46, 1.2.1.47, 1.2.1.48, 1.2.1.5, 1.2.1.69, 1.2.1.8, 1.5.1.12), encoded by CHLRE_12g500150v5 [CHLREDRAFT_135609].
- H(+) + acetate + ATP <=> diphosphate(3-) + acetyl AMP in the intracellular. ATP:acetate adenylyltransferase (EC 6.2.1.1), encoded by CHLRE_01g055408v5 [CHLREDRAFT_139750] or CHLRE_01g071662v5 [CHLREDRAFT_194063].
- H(+) + AMP + acetyl-CoA(4-) <=> CoA + acetyl AMP in the intracellular. acetyl adenylate:CoA acetyltransferase (EC 6.2.1.1), encoded by CHLRE_01g055408v5 [CHLREDRAFT_139750] or CHLRE_01g071662v5 [CHLREDRAFT_194063].
- pyruvate + ATP + phosphate <=> H(+) + diphosphate(3-) + AMP + phosphoenolpyruvate in the intracellular. ATP:pyruvate,phosphate phosphotransferase (EC 2.7.9.1), encoded by CHLRE_10g424750v5 [CHLREDRAFT_133570] or CHLRE_17g734548v5 [CHLREDRAFT_196616].
- pyruvate + ATP <=> H(+) + ADP + phosphoenolpyruvate in the intracellular. ATP:pyruvate 2-O-phosphotransferase (EC 2.7.1.40), encoded by CHLRE_02g147900v5 [CHLREDRAFT_118203] or CHLRE_12g533550v5 [CHLREDRAFT_136854] or CHLRE_06g280950v5 [CHLREDRAFT_196263] or CHLRE_07g325734v5 [CHLREDRAFT_180172] or CHLRE_12g558700v5 [CHLREDRAFT_180221] or CHLRE_16g650550v5 [CHLREDRAFT_58944].
- CO(2) + ADP + phosphoenolpyruvate <=> ATP + oxaloacetate in the intracellular. ATP:oxaloacetate carboxy-lyase (transphosphorylating;phosphoenolpyruvate-forming) (EC 4.1.1.49), encoded by CHLRE_02g141400v5 [CHLREDRAFT_196612] or CHLRE_11g476325v5 [CHLREDRAFT_80312].
- pyruvate + ATP + bicarbonate <=> H(+) + oxaloacetate + ADP + phosphate in the intracellular. Pyruvate:carbon-dioxide ligase (ADP-forming) (EC 6.4.1.1), encoded by CHLRE_06g258700v5 [CHLREDRAFT_112730].
- H(+) + oxaloacetate + phosphate <=> CO(2) + H2O + phosphoenolpyruvate in the intracellular. phosphate:oxaloacetate carboxy-lyase (adding phosphate;phosphoenolpyruvate-forming) (EC 4.1.1.31), encoded by CHLRE_11g476325v5 [CHLREDRAFT_80312] or CHLRE_02g141400v5 [CHLREDRAFT_196612].
- CO(2) + pyruvate + NADPH <=> NADP(+) + (S)-malate in the intracellular. (S)-Malate:NADP+ oxidoreductase(oxaloacetate-decarboxylating) (EC 1.1.1.38, 1.1.1.39, 1.1.1.40, 4.1.1.3), encoded by CHLRE_06g251400v5 [CHLREDRAFT_126820] or CHLRE_14g629750v5 [CHLREDRAFT_147722] or CHLRE_01g022500v5 [CHLREDRAFT_196351] or CHLRE_14g628650v5 [CHLREDRAFT_196831] or CHLRE_14g629700v5 [CHLREDRAFT_196832] or CHLRE_06g268750v5 [CHLREDRAFT_196833].
- H(+) + oxaloacetate + NADPH <=> NADP(+) + (S)-malate in the intracellular. (S)-malate:NADP+ oxidoreductase (EC 1.1.1.299, 1.1.1.82), encoded by CHLRE_09g410700v5 [CHLREDRAFT_192083].
- H2O + acetyl-CoA(4-) + glyoxylate <=> H(+) + CoA + (S)-malate in the intracellular. acetyl-CoA:glyoxylate C-acetyltransferase (thioester-hydrolysing, carboxymethyl-forming) (EC 2.3.3.9, 4.1.3.2), encoded by CHLRE_03g144807v5 [CHLREDRAFT_196328].
- H2O + NADP(+) + acetaldehyde <=> 2 H(+) + acetate + NADPH in the intracellular. Acetaldehyde:NADP+ oxidoreductase (EC 1.2.1.3, 1.2.1.4, 1.2.1.5), encoded by CHLRE_12g500150v5 [CHLREDRAFT_135609].
- H2O + acetyl phosphate(2-) <=> H(+) + acetate + phosphate in the intracellular. Acetyl phosphate phosphohydrolase (EC 3.6.1.7), encoded by CHLRE_12g541850v5 [CHLREDRAFT_157820].
- CoA + acetate + ATP <=> acetyl-CoA(4-) + ADP + phosphate in the intracellular. Acetate:CoA ligase (ADP-forming) (EC 6.2.1.13), encoded by CHLRE_01g055408v5 [CHLREDRAFT_139750] or CHLRE_01g071662v5 [CHLREDRAFT_194063].
- CoA + acetoacetyl-CoA(4-) <=> 2 acetyl-CoA(4-) in the intracellular. Acetyl-CoA:acetyl-CoA C-acetyltransferase (EC 2.3.1.16, 2.3.1.9), encoded by CHLRE_02g146050v5 [CHLREDRAFT_118204].
- H2O + acetyl-CoA(4-) + 3-methyl-2-oxobutanoate <=> H(+) + CoA + (2S)-2-isopropylmalate(2-) in the intracellular. acetyl-CoA:3-methyl-2-oxobutanoate C-acetyltransferase (thioester-hydrolysing, carboxymethyl-forming) (EC 2.3.3.13, 4.1.3.12), encoded by CHLRE_06g258733v5 [CHLREDRAFT_196609].
- H(+) + malonyl-CoA(5-) + ADP + phosphate <=> acetyl-CoA(4-) + ATP + bicarbonate in the intracellular. Acetyl-CoA:carbon-dioxide ligase (ADP-forming) (EC 6.4.1.2), encoded by CHLRE_08g373050v5 [CHLREDRAFT_122441] or CHLRE_08g359350v5 [CHLREDRAFT_122970] or CHLRE_12g484000v5 [CHLREDRAFT_133238] or CHLRE_12g519100v5 [CHLREDRAFT_184945] or CHLRE_17g715250v5 [CHLREDRAFT_185478].
- CoA + pyruvate <=> acetyl-CoA(4-) + formate in the intracellular. Acetyl-CoA:formate C-acetyltransferase (EC 1.97.1.4, 2.3.1.54), encoded by CHLRE_16g677026v5 [CHLREDRAFT_139515] or CHLRE_09g386735v5 [CHLREDRAFT_149709] or CHLRE_06g252550v5 [CHLREDRAFT_187285] or CHLRE_03g194200v5 [CHLREDRAFT_190446] or CHLRE_07g337650v5 [CHLREDRAFT_193810] or CHLRE_03g158900v5 [CHLREDRAFT_196500] or CHLRE_01g016514v5 [CHLREDRAFT_205763] or CHLRE_18g749847v5 [CHLREDRAFT_57890].
- H(+) + CO(2) + reduced ferredoxin + acetyl-CoA(4-) <=> CoA + oxidized ferredoxin + pyruvate in the intracellular. pyruvate:ferredoxin 2-oxidoreductase (CoA-acetylating) (EC 1.2.7.-, 1.2.7.1), encoded by CHLRE_16g677026v5 [CHLREDRAFT_139515] or CHLRE_09g386735v5 [CHLREDRAFT_149709] or CHLRE_06g252550v5 [CHLREDRAFT_187285] or CHLRE_03g194200v5 [CHLREDRAFT_190446] or CHLRE_07g337650v5 [CHLREDRAFT_193810] or CHLRE_03g158900v5 [CHLREDRAFT_196500] or CHLRE_01g016514v5 [CHLREDRAFT_205763] or CHLRE_18g749847v5 [CHLREDRAFT_57890].
- pyruvate + ribonucleoside triphosphate <=> ribonucleoside diphosphate + phosphoenolpyruvate in the intracellular. NTP:pyruvate O2-phosphotransferase (EC 2.7.1.40), encoded by CHLRE_02g147900v5 [CHLREDRAFT_118203] or CHLRE_12g533550v5 [CHLREDRAFT_136854] or CHLRE_06g280950v5 [CHLREDRAFT_196263].
- H(+) + oxaloacetate + GTP <=> CO(2) + GDP(2-) + phosphoenolpyruvate in the intracellular. GTP:oxaloacetate carboxy-lyase (adding GTP;phosphoenolpyruvate-forming) (EC 4.1.1.32), encoded by CHLRE_02g141400v5 [CHLREDRAFT_196612] or CHLRE_11g476325v5 [CHLREDRAFT_80312].
- H(+) + CO(2) + phosphoenolpyruvate + IDP <=> ITP(3-) + oxaloacetate in the intracellular. ITP:oxaloacetate carboxy-lyase (adding ITP; phosphoenolpyruvate-forming) (EC 4.1.1.32, 4.1.1.49), encoded by CHLRE_02g141400v5 [CHLREDRAFT_196612] or CHLRE_11g476325v5 [CHLREDRAFT_80312].
- H(+) + oxaloacetate <=> CO(2) + pyruvate in the intracellular. oxaloacetate carboxy-lyase (pyruvate-forming) (EC 1.1.1.38, 1.1.1.40, 4.1.1.-, 4.1.1.3), encoded by CHLRE_06g258700v5 [CHLREDRAFT_112730].
- H2O + pyruvate + ATP <=> 2 H(+) + AMP + phosphoenolpyruvate + phosphate in the intracellular. ATP:pyruvate,water phosphotransferase (EC 2.7.9.2), encoded by CHLRE_02g147900v5 [CHLREDRAFT_118203] or CHLRE_12g533550v5 [CHLREDRAFT_136854] or CHLRE_06g280950v5 [CHLREDRAFT_196263].
- methylglyoxal + glutathione <=> (R)-S-lactoylglutathionate(1-) in the intracellular. (R)-S-Lactoylglutathione methylglyoxal-lyase (isomerizing) (EC 4.4.1.5), encoded by CHLRE_04g216100v5 [CHLREDRAFT_106176].
- H(+) + (R)-lactate + glutathione <=> (R)-S-lactoylglutathionate(1-) + H2O in the intracellular. (R)-S-Lactoylglutathione hydrolase (EC 3.1.2.6), encoded by CHLRE_12g557700v5 [CHLREDRAFT_133171].